Organism: Roseateles depolymerans. Proteins placed by automatic annotation (unreviewed entries).

Sub-pathway: 7,8-diaminononanoate from 8-amino-7-oxononanoate (SAM route)
Step 1 of 1: adenosylmethionine--8-amino-7-oxononanoate transaminase (EC 2.6.1.62). Genes: bioA (RD2015_4343, A0A0U3LQT3)
  (8S)-8-amino-7-oxononanoate + S-adenosyl-L-methionine = S-adenosyl-4-methylsulfanyl-2-oxobutanoate + (7R,8S)-7,8-diammoniononanoate [RHEA:16861]

Sub-pathway: biotin from 7,8-diaminononanoate
Step 1 of 2: dethiobiotin synthase (EC 6.3.3.3). Genes: bioD (RD2015_4341, A0A0U3NK36)
  (7R,8S)-7,8-diammoniononanoate + CO2 + ATP = (4R,5S)-dethiobiotin + ADP + phosphate + 3 H(+) [RHEA:15805]
Step 2 of 2: biotin synthase (EC 2.8.1.6). Genes: bioB (RD2015_4340, A0A0U3LKY7)
  (4R,5S)-dethiobiotin + (sulfur carrier)-SH + 2 reduced [2Fe-2S]-[ferredoxin] + 2 S-adenosyl-L-methionine = (sulfur carrier)-H + biotin + 2 5'-deoxyadenosine + 2 L-methionine + 2 oxidized [2Fe-2S]-[ferredoxin] [RHEA:22060]

Not placed at a step:
Member: 8-amino-7-oxononanoate synthase (EC 2.3.1.47). Genes: bioF (RD2015_4342, A0A0U2UA89)
  6-carboxyhexanoyl-[ACP] + L-alanine + H(+) = (8S)-8-amino-7-oxononanoate + holo-[ACP] + CO2 [RHEA:42288]

Pathway: biotin biosynthesis (cofactor biosynthesis) in Roseateles depolymerans.
